A KEGG organism pathway
Organism: Bacteroides thetaiotaomicron VPI-5482 (Prokaryotes > Bacteria > Bacteroidota > Bacteroides)
Derived from the reference map by orthology, which does not show that the pathway is active here.

Reaction sequence 1:
1) GTP => 2,5-Diamino-6-(5-phospho-D-ribosylamino)pyrimidin-4(3H)-one. GTP + 4 H2O <=> Formate + 2,5-Diamino-6-(5-phospho-D-ribosylamino)pyrimidin-4(3H)-one + 2 Orthophosphate (R00425, EC 3.5.4.25). Catalysed by 3,4-dihydroxy 2-butanone 4-phosphate synthase / GTP cyclohydrolase II: BT_2416.
2) 2,5-Diamino-6-(5-phospho-D-ribosylamino)pyrimidin-4(3H)-one => 5-Amino-6-(5'-phosphoribosylamino)uracil. 2,5-Diamino-6-(5-phospho-D-ribosylamino)pyrimidin-4(3H)-one + H2O <=> 5-Amino-6-(5'-phosphoribosylamino)uracil + Ammonia (R03459, EC 3.5.4.26). Catalysed by diaminohydroxyphosphoribosylaminopyrimidine deaminase / 5-amino-6-(5-phosphoribosylamino)uracil reductase: BT_3728.
3) 5-Amino-6-(5'-phosphoribosylamino)uracil => 5-Amino-6-(5'-phospho-D-ribitylamino)uracil. 5-Amino-6-(5'-phospho-D-ribitylamino)uracil + NADP+ <=> 5-Amino-6-(5'-phosphoribosylamino)uracil + NADPH + H+ (R03458, EC 1.1.1.193). Catalysed by diaminohydroxyphosphoribosylaminopyrimidine deaminase / 5-amino-6-(5-phosphoribosylamino)uracil reductase: BT_3728.
4) 5-Amino-6-(5'-phospho-D-ribitylamino)uracil => 5-Amino-6-(1-D-ribitylamino)uracil. 5-Amino-6-(5'-phospho-D-ribitylamino)uracil + H2O <=> 5-Amino-6-(1-D-ribitylamino)uracil + Orthophosphate (R07280, EC 3.1.3.104). Catalysed by 5-amino-6-(5-phospho-D-ribitylamino)uracil phosphatase: BT_0970.
5) New starting compound: D-Ribulose 5-phosphate => L-3,4-Dihydroxybutan-2-one 4-phosphate. D-Ribulose 5-phosphate <=> L-3,4-Dihydroxybutan-2-one 4-phosphate + Formate (R07281, EC 4.1.99.12). Catalysed by 3,4-dihydroxy 2-butanone 4-phosphate synthase / GTP cyclohydrolase II: BT_2416.
6) 5-Amino-6-(1-D-ribitylamino)uracil + L-3,4-Dihydroxybutan-2-one 4-phosphate => 6,7-Dimethyl-8-(D-ribityl)lumazine. 5-Amino-6-(1-D-ribitylamino)uracil + L-3,4-Dihydroxybutan-2-one 4-phosphate <=> 6,7-Dimethyl-8-(D-ribityl)lumazine + 2 H2O + Orthophosphate (R04457, EC 2.5.1.78). Catalysed by 6,7-dimethyl-8-ribityllumazine synthase: BT_4253.
7) 6,7-Dimethyl-8-(D-ribityl)lumazine => Riboflavin. 2 6,7-Dimethyl-8-(D-ribityl)lumazine <=> Riboflavin + 5-Amino-6-(1-D-ribitylamino)uracil (R00066, EC 2.5.1.9). Catalysed by riboflavin synthase: BT_1317.
8) Riboflavin => FMN. ATP + Riboflavin <=> ADP + FMN (R00549, EC 2.7.1.26). Catalysed by riboflavin kinase / FMN adenylyltransferase: BT_2543.
9) FMN => FAD. ATP + FMN <=> Diphosphate + FAD (R00161, EC 2.7.7.2). Catalysed by riboflavin kinase / FMN adenylyltransferase: BT_2543.

Compounds on the reference map, across all species:
FAD; GTP; FMN; D-Ribulose 5-phosphate; Dimethylallyl diphosphate; Riboflavin; Ribitol; Reduced riboflavin; 5-Amino-6-(5'-phosphoribosylamino)uracil; 2,5-Diamino-6-(5-phospho-D-ribosylamino)pyrimidin-4(3H)-one; FADH2; Prenol; Lumichrome; Reduced FMN; Dimethylbenzimidazole; 6,7-Dimethyl-8-(D-ribityl)lumazine; 5-Amino-6-(5'-phospho-D-ribitylamino)uracil; 5-Amino-6-(1-D-ribitylamino)uracil; 7-Hydroxy-6-methyl-8-ribityllumazine; L-3,4-Dihydroxybutan-2-one 4-phosphate; 2-Amino-5-formylamino-6-(5-phospho-D-ribosylamino)pyrimidin-4(3H)-one; 2,5-Diamino-6-(5-phospho-D-ribitylamino)pyrimidin-4(3H)-one; Dimethylallyl phosphate; Prenylated FMNH2

The pathway described above: Riboflavin metabolism - Bacteroides thetaiotaomicron VPI-5482
KEGG pathway bth00740
Class: Metabolism > Metabolism of cofactors and vitamins

Modules complete in this genome:
  Riboflavin biosynthesis, plants and bacteria, GTP => riboflavin/FMN/FAD (M00125)

Related pathways:
  Pentose phosphate pathway; Pentose and glucuronate interconversions; Purine metabolism; Porphyrin metabolism; Terpenoid backbone biosynthesis
